Nucleotides in Nitrosomonas aestuarii Nm69
Subsystem of EMBL GEMs Nitrosomonas aestuarii Nm69, a genome-scale metabolic model of Nitrosomonas aestuarii Nm69. It holds 3 reactions and 3 genes.
The model file names no subsystems; reactions are grouped by the subsystem or pathway that their identifiers have in BiGG, VMH, KEGG or MetaCyc, so a group may be only a fragment of its pathway.

1. Adenylate kinase (CPK1)
   CMP + CTP <-> 2 CDP  (cytosol)
   Genes: WP_090700173.1

2. Adenylate kinase (CYTK2_1)
   CTP + DCMP <-> CDP + DCDP  (cytosol)
   Genes: WP_090700173.1

3. Sulfate adenylyltransferase (SADT), EC 2.7.7.4
   ATP + H+ + Sulfate -> Adenosine 5'-phosphosulfate + Diphosphate  (cytosol)
   Genes: WP_090697896.1 and WP_090697899.1